# Retinol metabolism - Vespa velutina (Asian hornet)
KEGG pathway vve00830
Organism: Vespa velutina (Asian hornet) (Eukaryotes > Animals > Insects > Hymenoptera)
Derived from the reference map by orthology, which does not show that the pathway is active here.
Class: Metabolism > Metabolism of cofactors and vitamins

## Reactions
* Retinoate => all-trans-Retinoyl-beta-glucuronide. Retinoate + UDP-glucuronate <=> all-trans-Retinoyl-beta-glucuronide + UDP (R02902, EC 2.4.1.17). Catalysed by glucuronosyltransferase: 124951620, 124951710, 124952943, 124947304, 124955382, 124949350.
* 11-cis-Retinol => 11-cis-Retinyl palmitate. Palmitoyl-CoA + 11-cis-Retinol <=> CoA + 11-cis-Retinyl palmitate (R08381, EC 2.3.1.76). Catalysed by diacylglycerol O-acyltransferase 1: mdy (124956325).
* 9-cis-Retinol <=> 9-cis-Retinal. 9-cis-Retinol + NADP+ <=> 9-cis-Retinal + NADPH + H+ (R08383, EC 1.1.1.-). Catalysed by dehydrogenase/reductase SDR family member 4: DHRS4 (124947102); retinol dehydrogenase 12: 124951299.
* Retinol <=> Retinal. Retinol + NAD+ <=> Retinal + NADH + H+ (R02124, EC 1.1.1.1, 1.1.1.105). Catalysed by S-(hydroxymethyl)glutathione dehydrogenase / alcohol dehydrogenase: Fdh (124953856); all-trans-retinol dehydrogenase (NAD+): 124952199, 124953256, 124953289, 124953541, firl (124953546), 124948733, 124955191, 124955399.
* Retinol => Retinyl ester. Acyl-CoA + Retinol <=> CoA + Retinyl ester (R02366, EC 2.3.1.76). Catalysed by diacylglycerol O-acyltransferase 1: mdy.
* Retinol <=> Retinyl palmitate. Palmitoyl-CoA + Retinol <=> CoA + Retinyl palmitate (R02367, EC 2.3.1.76). Catalysed by diacylglycerol O-acyltransferase 1: mdy.
* Retinol <=> Retinal. Retinol + NADP+ <=> Retinal + NADPH + H+ (R08379, EC 1.1.1.300). Catalysed by dehydrogenase/reductase SDR family member 4: DHRS4; retinol dehydrogenase 12: 124951299; retinol dehydrogenase 13: 124948830.
